Inositol phosphate metabolism in Mammaliicoccus sciuri
Subsystem of 1296.67 (emmamglass/ProbioticsAndWomensHealth), a genome-scale metabolic model of Mammaliicoccus sciuri. It holds 9 reactions and 13 genes.
The model file names no subsystems; reactions are grouped by the subsystem or pathway that their identifiers have in BiGG, VMH, KEGG or MetaCyc, so a group may be only a fragment of its pathway.
Identifiers like sscu:CEP64_03380 are KEGG genes, often of other species, which seem to stand in for this genome's matching genes.

1. scyllo-inositol:NADP+ oxidoreductase (rxn16801_c), EC 1.1.1.-, 1.1.1.371
   scyllo-Inositol + NADP <-> 2-Inosose + NADPH + H+  (cytosol)
   Genes: sscu:CEP64_03380

2. 2,4,6/3,5-Pentahydroxycyclohexanone hydro-lyase (rxn02007_c), EC 4.2.1.44
   2-Inosose -> DKDI + H2O  (cytosol)
   Genes: sscu:CEP64_10835

3. D-Chiro-Inositol:Nad+ Oxidoreductase (rxn16798_c), EC 1.1.1.18, 1.1.1.369
   (+)-chiro-inositol + NAD <-> (2R,3R,4S,5S,6R)-2,3,4,5,6-pentahydroxycyclohexanone + NADH + H+  (cytosol)
   Genes: sscu:CEP64_10825 or sscu:CEP64_10840 or muh:HYN43_022425 or bprl:CL2_16460 or pchi:PC41400_10920

4. ATP:5-dehydro-2-deoxy-D-gluconate 6-phosphotransferase (rxn03023_c), EC 2.7.1.92
   5-Dehydro-2-deoxy-D-gluconate + ATP <-> ADP + H+ + DKHP  (cytosol)
   Genes: sscu:CEP64_10850

5. 2-Deoxy-5-Keto-D-Gluconic Acid 6-Phosphate Dihydroxyacetone Phosphate-Lyase (rxn01176_c), EC 4.1.2.29
   DKHP <-> Glycerone-phosphate + 3-Oxopropanoate  (cytosol)
   Genes: sscu:CEP64_10820

6. 5-Deoxy-Glucuranate Isomerase (rxn12146_c), EC 5.3.1.-
   5-Deoxy glucuronic acid <-> DKH  (cytosol)
   Genes: sscu:CEP64_10855

7. 3D-(3,5/4)-Trihydroxycyclohexane-1,2-Dione Acylhydrolase (Decyclizing) (rxn12147_c), EC 3.7.1.-, 3.7.1.22
   H+ + 5-Deoxy glucuronic acid -> DKDI + H2O  (cytosol)
   Genes: sscu:CEP64_10845

8. 1D-myo-Inositol 1-phosphate phosphohydrolase (rxn30897_c), EC 3.1.3.25
   Inositol 1-phosphate + H2O -> Phosphate + L-Inositol  (cytosol)
   Genes: eat:EAT1b_2794 or sscu:CEP64_07965

9. 1D-myo-Inositol 4-phosphate phosphohydrolase (rxn28169_c), EC 3.1.3.25
   Inositol 4-phosphate + H2O -> Phosphate + L-Inositol  (cytosol)
   Genes: eat:EAT1b_2794 or sscu:CEP64_07965

Genes: sscu:CEP64_03380, sscu:CEP64_10825, sscu:CEP64_10840, muh:HYN43_022425, bprl:CL2_16460, pchi:PC41400_10920, sscu:CEP64_10820, sscu:CEP64_10850, sscu:CEP64_10855, sscu:CEP64_10845, eat:EAT1b_2794, sscu:CEP64_07965, sscu:CEP64_10835